Lysine biosynthesis in unclassified Christensenellaceae-Catabacteriaceae (metagenomic species pangenome msp_1172)
Subsystem of Gut microbiome atlas model msp_1172, a genome-scale metabolic model of unclassified Christensenellaceae-Catabacteriaceae (metagenomic species pangenome msp_1172). It holds 12 reactions.
The model file names no subsystems; reactions are grouped by the subsystem or pathway that their identifiers have in BiGG, VMH, KEGG or MetaCyc, so a group may be only a fragment of its pathway.

- H2O + Acetyl-CoA + 2-Oxoglutarate => CoA + H+ + Homocitrate in the cytosol. 2-Hydroxybutane-1,2,4-tricarboxylate 2-oxoglutarate-lyase (EC 2.3.3.14, 4.1.3.21), no gene assigned.
- 2-Oxoglutarate + L-2-Aminoadipate <=> L-Glutamate + 2-Oxoadipate in the cytosol. L-2-Aminoadipate:2-oxoglutarate aminotransferase (EC 2.6.1.39), no gene assigned.
- 2-Oxoglutarate + N-acetyl-LL-2,6-diaminopimelate <=> L-Glutamate + L-2-Acetamido-6-oxopimelate in the cytosol. Acetyl-L,L-diaminopimelate aminotransferase (EC 2.6.1.-), no gene assigned.
- H2O + Acetyl-CoA + tetrahydrodipicolinate <=> CoA + L-2-Acetamido-6-oxopimelate in the cytosol. Acetyl-CoA:L-2,3,4,5-tetrahydrodipicolinate N2-acetyltransferase (EC 2.3.1.89), no gene assigned.
- H2O + N-acetyl-LL-2,6-diaminopimelate => Acetate + LL-2,6-Diaminopimelate in the cytosol. N6-Acetyl-LL-2,6-diaminoheptanedioate amidohydrolase (EC 3.5.1.47), no gene assigned.
- H2O + N-Succinyl-L-2,6-diaminopimelate <=> Succinate + LL-2,6-Diaminopimelate in the cytosol. N-Succinyl-LL-2,6-diaminoheptanedioate amidohydrolase (EC 3.5.1.18), no gene assigned.
- LL-2,6-Diaminopimelate <=> meso-2,6-Diaminopimelate in the cytosol. LL-2,6-Diaminoheptanedioate 2-epimerase (EC 5.1.1.7), no gene assigned.
- H+ + meso-2,6-Diaminopimelate => CO2 + L-Lysine in the cytosol. meso-2,6-Diaminoheptanedioate carboxy-lyase (EC 4.1.1.20), no gene assigned.
- ATP + meso-2,6-Diaminopimelate + UDP-N-acetylmuramoyl-L-alanyl-D-glutamate => ADP + Phosphate + H+ + UDP-N-acetylmuramoyl-L-alanyl-D-gamma-glutamyl-meso-2-6-diaminopimelate in the cytosol. UDP-N-acetylmuramoyl-L-alanyl-D-glutamate:meso-2,6- (EC 6.3.2.13), no gene assigned.
- ATP + Ala-Ala + UDP-N-acetylmuramoyl-L-alanyl-D-gamma-glutamyl-meso-2-6-diaminopimelate => ADP + Phosphate + H+ + UDP-N-acetylmuramoyl-L-alanyl-D-glutamyl-6-carboxy-L-lysyl-D-alanyl- D-alanine in the cytosol. UDP-N-acetylmuramoyl-L-alanyl-D-glutamyl-meso-2,6- (EC 6.3.2.10, 6.3.2.15), no gene assigned.
- 2-Oxoglutarate + LL-2,6-Diaminopimelate => H2O + L-Glutamate + H+ + tetrahydrodipicolinate in the cytosol. LL-2,6-diaminoheptanedioate:2-oxoglutarate aminotransferase (EC 2.6.1.83), no gene assigned.
- NADP + tetrahydrodipicolinate <=> NADPH + H+ + Dihydrodipicolinate in the cytosol. 2,3,4,5-Tetrahydrodipicolinate:NADP+ oxidoreductase (EC 1.3.1.26), no gene assigned.